MapMan bin: DNA damage response > base excision repair (BER) > oxoguanine DNA glycosylase (OGG1)
Species: Glycine max
Database: MapMan bin assignment (MapMan store resource 533)
Identifier: 14.5.2
Parent bin: DNA damage response > base excision repair (BER)

Genes assigned to this bin (1):
- LOC100789749 (N-glycosylase/DNA lyase OGG1)
